Pathway: Chlorocyclohexane and chlorobenzene degradation - Streptomyces sp. NL15-2K
KEGG pathway kbu00361
Organism: Streptomyces sp. NL15-2K (Prokaryotes > Bacteria > Actinomycetota > Streptomyces)
Projected from a reference pathway through KEGG orthologs, so not all of it need apply to this organism.
Class: Metabolism > Xenobiotics biodegradation and metabolism

## Reactions
2-Chloromaleylacetate => 2-Maleylacetate. 2-Chloromaleylacetate + NADH <=> 2-Maleylacetate + NAD+ + Cl- (R05355, EC 1.3.1.32). Catalysed by maleylacetate reductase: Q4V64_04035, Q4V64_33930, Q4V64_47930.
Benzene-1,2,4-triol => 2-Maleylacetate. Benzene-1,2,4-triol + Oxygen <=> 2-Maleylacetate (R03891, EC 1.13.11.37). Catalysed by hydroxyquinol 1,2-dioxygenase: Q4V64_04040, Q4V64_33925, Q4V64_47925.
2,5-Dichloro-carboxymethylenebut-2-en-4-olide => 2,5-Dichloro-4-oxohex-2-enedioate. 2,5-Dichloro-carboxymethylenebut-2-en-4-olide + H2O <=> 2,5-Dichloro-4-oxohex-2-enedioate (R06835, EC 3.1.1.45). Catalysed by carboxymethylenebutenolidase: Q4V64_39585, Q4V64_52400, Q4V64_00475, Q4V64_01400.
2,5-Dichloro-4-oxohex-2-enedioate => 2-Chloro-3-oxoadipate. 2,5-Dichloro-4-oxohex-2-enedioate + 2 NADH + 2 H+ <=> 2-Chloro-3-oxoadipate + Hydrochloric acid + 2 NAD+ (R06848, EC 1.3.1.32). Catalysed by maleylacetate reductase: Q4V64_04035, Q4V64_33930, Q4V64_47930.
cis-2-Chloro-4-carboxymethylenebut-2-en-1,4-olide => 2-Chloromaleylacetate. cis-2-Chloro-4-carboxymethylenebut-2-en-1,4-olide + H2O <=> 2-Chloromaleylacetate (R05511, EC 3.1.1.45). Catalysed by carboxymethylenebutenolidase: Q4V64_39585, Q4V64_52400, Q4V64_00475, Q4V64_01400.
trans-4-Carboxymethylenebut-2-en-4-olide => 2-Maleylacetate. trans-4-Carboxymethylenebut-2-en-4-olide + H2O <=> 2-Maleylacetate (R06838, EC 3.1.1.45). Catalysed by carboxymethylenebutenolidase: Q4V64_39585, Q4V64_52400, Q4V64_00475, Q4V64_01400.
2,4-Dichlorophenol => 3,5-Dichlorocatechol. 2,4-Dichlorophenol + Oxygen + NADPH + H+ <=> 3,5-Dichlorocatechol + NADP+ + H2O (R03997, EC 1.14.13.20). Catalysed by 2,4-dichlorophenol 6-monooxygenase: Q4V64_48910.
4-Chlorophenol => 4-Chlorocatechol. 4-Chlorophenol + Oxygen + NADPH + H+ <=> 4-Chlorocatechol + NADP+ + H2O (R05441, EC 1.14.13.20). Catalysed by 2,4-dichlorophenol 6-monooxygenase: Q4V64_48910.
4-Chlorocatechol => 3-Chloro-cis,cis-muconate. 4-Chlorocatechol + Oxygen <=> 3-Chloro-cis,cis-muconate (R04258, EC 1.13.11.1). Catalysed by catechol 1,2-dioxygenase: Q4V64_04790.
cis-4-Carboxymethylenebut-2-en-4-olide => 2-Maleylacetate. cis-4-Carboxymethylenebut-2-en-4-olide + H2O <=> 2-Maleylacetate (R03893, EC 3.1.1.45). Catalysed by carboxymethylenebutenolidase: Q4V64_39585, Q4V64_52400, Q4V64_00475, Q4V64_01400.
Protoanemonin => cis-Acetylacrylate. Protoanemonin + H2O <=> cis-Acetylacrylate (R05510, EC 3.1.1.45). Catalysed by carboxymethylenebutenolidase: Q4V64_39585, Q4V64_52400, Q4V64_00475, Q4V64_01400.
Tetrachlorocatechol => Tetrachloro-cis,cis-muconate. Tetrachlorocatechol + Oxygen <=> Tetrachloro-cis,cis-muconate (R09134, EC 1.13.11.1). Catalysed by catechol 1,2-dioxygenase: Q4V64_04790.
2,3,5-Trichlorodienelactone => 2,3,5-Trichloromaleylacetate. 2,3,5-Trichlorodienelactone + H2O <=> 2,3,5-Trichloromaleylacetate (R09136, EC 3.1.1.45). Catalysed by carboxymethylenebutenolidase: Q4V64_39585, Q4V64_52400, Q4V64_00475, Q4V64_01400.
2,3,5-Trichloromaleylacetate => 2,4-Dichloro-3-oxoadipate. 2,3,5-Trichloromaleylacetate + 2 NADH + 2 H+ <=> 2,4-Dichloro-3-oxoadipate + 2 NAD+ + Hydrochloric acid (R09137, EC 1.3.1.32). Catalysed by maleylacetate reductase: Q4V64_04035, Q4V64_33930, Q4V64_47930.
2,3,5-Trichloromaleylacetate => 2,4-Dichloro-3-oxoadipate. 2,3,5-Trichloromaleylacetate + 2 NADPH + 2 H+ <=> 2,4-Dichloro-3-oxoadipate + 2 NADP+ + Hydrochloric acid (R09138, EC 1.3.1.32). Catalysed by maleylacetate reductase: Q4V64_04035, Q4V64_33930, Q4V64_47930.
